# SFR1
Organism: Homo sapiens
Evidence: text mining, prediction, high-throughput screens or automatic expansion of pathway diagrams; not curated as such by hand
Identifier: Q86XK3
Protein name: Swi5-dependent recombination DNA repair protein 1 homolog

Text-mined or predicted regulation:
- E2F4 (Transcription factor E2F4) regulates transcription of SFR1 [HTRIdb, PAZAR, DoRothEA confidence D; PMID 17531812]
- Transcription factors without a cited paper, each regulates transcription of SFR1: CEBPA, CTCF, ETS1, FOS, FOXA1, FOXP1, GATA2, MITF, STAT1, TFAP2C [PAZAR, DoRothEA confidence D]; E2F1 [ENCODE-proximal, PAZAR, DoRothEA confidence D]; FOXJ2, NR1H2 [ReMap, DoRothEA confidence D]; STAT3 [ENCODE-proximal]